Bacterial secretion system - Salicibibacter cibarius
KEGG pathway scia03070
Organism: Salicibibacter cibarius (Prokaryotes > Bacteria > Bacilli > Salicibibacter)
Derived from the reference map by orthology, which does not show that the pathway is active here.
Class: Environmental Information Processing > Membrane transport

Gram-negative bacteria secrete a wide range of proteins whose functions include biogenesis of organelles, such as pilli and flagella, nutrient acquisition, virulence, and efflux of drugs and other toxins. Six distinct secretion systems have been shown to mediate protein export through the inner and outer membranes of Gram-negative bacteria. These pathways are highly conserved throughout the Gram-negative bacterial species. In Gram-positive bacteria, secreted proteins are commonly translocated across the single membrane by the Sec pathway or the two-arginine (Tat) pathway.

Genes:
- HUG15_10175: prepilin-type N-terminal cleavage/methylation domain-containing protein [K02457]
- secD (HUG15_08825): protein translocase subunit SecD [K12257]
- secE (HUG15_01000): preprotein translocase subunit SecE [K03073]
- secG (HUG15_21235): preprotein translocase subunit SecG [K03075]
- secY (HUG15_01170): preprotein translocase subunit SecY [K03076]
- yajC (HUG15_08800): preprotein translocase subunit YajC [K03210]
- yidC (HUG15_22675): YidC family membrane integrase SpoIIIJ [K03217]
- yidC (HUG15_08610): membrane protein insertase YidC [K03217]
- secA (HUG15_21475): preprotein translocase subunit SecA [K03070; EC 7.4.2.8]
- ftsY (HUG15_14325): signal recognition particle-docking protein FtsY [K03110]
- ffh (HUG15_14310): signal recognition particle protein [K03106; EC 3.6.5.4]
- tatA (HUG15_17990): twin-arginine translocase TatA/TatE family subunit [K03116]
- tatA (HUG15_18025): twin-arginine translocase TatA/TatE family subunit [K03116]
- tatA (HUG15_06310): twin-arginine translocase TatA/TatE family subunit [K03116]
- tatC (HUG15_17985): twin-arginine translocase subunit TatC [K03118]
- tatC (HUG15_05165): twin-arginine translocase subunit TatC [K03118]
- tatC (HUG15_06315): twin-arginine translocase subunit TatC [K03118]
